CTP biosynthesis via salvage pathway in Aspergillus tubingensis CBS 134.48

Class: Pyrimidine metabolism. Proteins placed by automatic annotation (unreviewed entries).

Sub-pathway: CTP from cytidine
Step 1 of 3: uridine/cytidine kinase (EC 2.7.1.48). Genes: ASPTUDRAFT_174179 (A0A1L9N1S9)
  cytidine + ATP = CMP + ADP + H(+) [RHEA:24674]
  uridine + ATP = UMP + ADP + H(+) [RHEA:16825]
